MapMan bin: DNA damage response > homologous recombination repair (HR) > Smc5-Smc6 complex > NSE5-NSE6 subcomplex > component NSE5
Species: Chenopodium quinoa
Database: MapMan bin assignment (MapMan store resource 546)
Identifier: 14.3.4.3.1
Parent bin: DNA damage response > homologous recombination repair (HR) > Smc5-Smc6 complex > NSE5-NSE6 subcomplex

Genes assigned to this bin (2):
- aur62014957-ra
- aur62029180-ra
